RNA processing > ribonuclease activities > RNA-dependent RNase P complex
Medicago truncatula, MapMan bin assignment (PLAZA 5.0)

Identifier: 16.6.3
Parent bin: RNA processing > ribonuclease activities
Child terms with annotated genes: RNA processing > ribonuclease activities > RNA-dependent RNase P complex > component POP1 (1); RNA processing > ribonuclease activities > RNA-dependent RNase P complex > component RPP30/POP2 (1); RNA processing > ribonuclease activities > RNA-dependent RNase P complex > component RPP38/POP3 (1); RNA processing > ribonuclease activities > RNA-dependent RNase P complex > component RPP29/POP4 (1); RNA processing > ribonuclease activities > RNA-dependent RNase P complex > component RPP14/POP5 (1); RNA processing > ribonuclease activities > RNA-dependent RNase P complex > component RPP25/POP6 or RPP20/POP7 (4); RNA processing > ribonuclease activities > RNA-dependent RNase P complex > component RPP21 (2)

RNA processing > ribonuclease activities > RNA-dependent RNase P complex > component POP1 (1):
- Medtr4g008840

RNA processing > ribonuclease activities > RNA-dependent RNase P complex > component RPP30/POP2 (1):
Medtr2g096090

RNA processing > ribonuclease activities > RNA-dependent RNase P complex > component RPP38/POP3 (1):
Medtr8g103265

RNA processing > ribonuclease activities > RNA-dependent RNase P complex > component RPP29/POP4 (1):
Medtr5g007880

RNA processing > ribonuclease activities > RNA-dependent RNase P complex > component RPP14/POP5 (1):
- Medtr5g068650

RNA processing > ribonuclease activities > RNA-dependent RNase P complex > component RPP25/POP6 or RPP20/POP7 (4):
- Medtr3g095260
- Medtr3g095240
- Medtr3g095250
- Medtr7g059030

RNA processing > ribonuclease activities > RNA-dependent RNase P complex > component RPP21 (2):
Medtr6g011320, Medtr0768s0010
